GDP-alpha-D-mannose biosynthesis in Amphritea japonica ATCC BAA-1530

Class: Nucleotide-sugar biosynthesis. Proteins placed by automatic annotation (unreviewed entries).

Sub-pathway: GDP-alpha-D-mannose from alpha-D-mannose 1-phosphate (GTP route)
Step 1 of 1: mannose-1-phosphate guanylyltransferase (EC 2.7.7.13). Genes: manC (AMJAP_0861, A0A7R6P1J9)
  alpha-D-mannose 1-phosphate + GTP + H(+) = GDP-alpha-D-mannose + diphosphate [RHEA:15229]
